# Glycolysis / Gluconeogenesis - Alnus glutinosa (common alder)
KEGG pathway aglu00010
Organism: Alnus glutinosa (common alder) (Eukaryotes > Plants > Eudicots > Birch family)
Genes are placed on KEGG's reference pathway by orthology. The organism may not use every step.
Class: Metabolism > Carbohydrate metabolism

## Glycolysis (Embden-Meyerhof pathway), glucose => pyruvate (module M00001, complete in this genome)
(1) alpha-D-Glucose => alpha-D-Glucose 6-phosphate. ATP + alpha-D-Glucose <=> ADP + alpha-D-Glucose 6-phosphate (R01786, EC 2.7.1.1). Catalysed by hexokinase: 133857213, 133864105, 133871740, 133877789.
(2) alpha-D-Glucose 6-phosphate <=> D-Fructose 6-phosphate (R13199, EC 5.3.1.9). Catalysed by glucose-6-phosphate isomerase: 133865833, 133870788.
(3) D-Fructose 6-phosphate => D-Fructose 1,6-bisphosphate. ATP + D-Fructose 6-phosphate <=> ADP + D-Fructose 1,6-bisphosphate (R00756, EC 2.7.1.11). Catalysed by 6-phosphofructokinase 1: 133857638, 133857639, 133863640, 133863658, 133868440, 133868617, 133870682, 133870787.
(4) D-Fructose 1,6-bisphosphate <=> Glycerone phosphate + D-Glyceraldehyde 3-phosphate (R01068, EC 4.1.2.13). Catalysed by fructose-bisphosphate aldolase, class I: 133852479, 133872467, 133874849, 133882868.
(5) Glycerone phosphate <=> D-Glyceraldehyde 3-phosphate. D-Glyceraldehyde 3-phosphate <=> Glycerone phosphate (R01015, EC 5.3.1.1). Catalysed by triosephosphate isomerase (TIM): 133864237, 133878504, 133881948, 133882253.
(6) D-Glyceraldehyde 3-phosphate <=> 3-Phospho-D-glyceroyl phosphate. D-Glyceraldehyde 3-phosphate + Orthophosphate + NAD+ <=> 3-Phospho-D-glyceroyl phosphate + NADH + H+ (R01061, EC 1.2.1.12). Catalysed by glyceraldehyde 3-phosphate dehydrogenase (phosphorylating): 133859975, 133865269, 133874840, 133875421, 133875422.
(7) 3-Phospho-D-glyceroyl phosphate <=> 3-Phospho-D-glycerate. ATP + 3-Phospho-D-glycerate <=> ADP + 3-Phospho-D-glyceroyl phosphate (R01512, EC 2.7.2.3). Catalysed by phosphoglycerate kinase: 133872929, 133874855, 133874935.
(8) 3-Phospho-D-glycerate <=> 2-Phospho-D-glycerate. 2-Phospho-D-glycerate <=> 3-Phospho-D-glycerate (R01518, EC 5.4.2.11, 5.4.2.12). Catalysed by 2,3-bisphosphoglycerate-dependent phosphoglycerate mutase: 133853708; 2,3-bisphosphoglycerate-independent phosphoglycerate mutase: 133872748; 2,3-bisphosphoglycerate-dependent phosphoglycerate mutase: 133864569.
(9) 2-Phospho-D-glycerate <=> Phosphoenolpyruvate. 2-Phospho-D-glycerate <=> Phosphoenolpyruvate + H2O (R00658, EC 4.2.1.11). Catalysed by enolase 1/2/3: 133861869, 133866442, 133872843, 133878559.
(10) Phosphoenolpyruvate => Pyruvate. ATP + Pyruvate <=> ADP + Phosphoenolpyruvate (R00200, EC 2.7.1.40). Catalysed by pyruvate kinase: 133854419, 133858166, 133861388, 133865468, 133872792, 133873790, 133874888, 133877893, 133880006, 133882636.

## Gluconeogenesis, oxaloacetate => fructose-6P (module M00003, complete in this genome)
(1) Oxaloacetate => Phosphoenolpyruvate. ATP + Oxaloacetate <=> ADP + Phosphoenolpyruvate + CO2 (R00341, EC 4.1.1.49). Catalysed by phosphoenolpyruvate carboxykinase (ATP): 133851335, 133870554.
(2) Phosphoenolpyruvate <=> 2-Phospho-D-glycerate. Reaction R00658 (133861869, 133866442, 133872843, 133878559), as in step 9 of module M00001.
(3) 2-Phospho-D-glycerate <=> 3-Phospho-D-glycerate. Reaction R01518 (133853708, 133872748, 133864569), as in step 8 of module M00001.
(4) 3-Phospho-D-glycerate <=> 3-Phospho-D-glyceroyl phosphate. Reaction R01512 (133872929, 133874855, 133874935), as in step 7 of module M00001.
(5) 3-Phospho-D-glyceroyl phosphate <=> D-Glyceraldehyde 3-phosphate. Reaction R01061 (133859975, 133865269, 133874840, 133875421, 133875422), as in step 6 of module M00001.
(6) D-Glyceraldehyde 3-phosphate <=> Glycerone phosphate. Reaction R01015 (133864237, 133878504, 133881948, 133882253), as in step 5 of module M00001.
(7) Glycerone phosphate + D-Glyceraldehyde 3-phosphate <=> D-Fructose 1,6-bisphosphate. Reaction R01068 (133852479, 133872467, 133874849, 133882868), as in step 4 of module M00001.
(8) D-Fructose 1,6-bisphosphate => D-Fructose 6-phosphate. D-Fructose 1,6-bisphosphate + H2O <=> D-Fructose 6-phosphate + Orthophosphate (R00762, EC 3.1.3.11). Catalysed by fructose-1,6-bisphosphatase I: 133866851, 133871321, 133872321, 133873390, 133874067, 133881973.

## Pyruvate oxidation, pyruvate => acetyl-CoA (module M00307, complete in this genome)
(1) Pyruvate + Thiamin diphosphate => 2-(alpha-Hydroxyethyl)thiamine diphosphate. Pyruvate + Thiamin diphosphate <=> 2-(alpha-Hydroxyethyl)thiamine diphosphate + CO2 (R00014, EC 1.2.4.1, 4.1.1.1). Catalysed by pyruvate dehydrogenase E1 component subunit alpha: 133863732, 133867364; pyruvate dehydrogenase E1 component subunit beta: 133864058, 133868608; pyruvate decarboxylase: 133868042, 133872956, 133878397.
(2) 2-(alpha-Hydroxyethyl)thiamine diphosphate + Enzyme N6-(lipoyl)lysine <=> [Dihydrolipoyllysine-residue acetyltransferase] S-acetyldihydrolipoyllysine + Thiamin diphosphate (R03270, EC 1.2.4.1). Catalysed by pyruvate dehydrogenase E1 component subunit alpha: 133863732, 133867364; pyruvate dehydrogenase E1 component subunit beta: 133864058, 133868608.
(3) [Dihydrolipoyllysine-residue acetyltransferase] S-acetyldihydrolipoyllysine <=> Acetyl-CoA + Enzyme N6-(dihydrolipoyl)lysine. Acetyl-CoA + Enzyme N6-(dihydrolipoyl)lysine <=> CoA + [Dihydrolipoyllysine-residue acetyltransferase] S-acetyldihydrolipoyllysine (R02569, EC 2.3.1.12). Catalysed by pyruvate dehydrogenase E2 component (dihydrolipoyllysine-residue acetyltransferase): 133864193, 133865691, 133865961, 133879306.
Alternative to steps 1-3: Pyruvate => Acetyl-CoA. Pyruvate + CoA + NAD+ <=> Acetyl-CoA + CO2 + NADH + H+ (R00209, EC 1.2.1.104). Catalysed by pyruvate dehydrogenase E1 component subunit alpha: 133863732, 133867364; pyruvate dehydrogenase E1 component subunit beta: 133864058, 133868608; dihydrolipoyl dehydrogenase: 133879952, 133883080; pyruvate dehydrogenase E2 component (dihydrolipoyllysine-residue acetyltransferase): 133864193, 133865691, 133865961, 133879306.
(4) Enzyme N6-(dihydrolipoyl)lysine <=> Enzyme N6-(lipoyl)lysine. Enzyme N6-(dihydrolipoyl)lysine + NAD+ <=> Enzyme N6-(lipoyl)lysine + NADH + H+ (R07618, EC 1.8.1.4). Catalysed by dihydrolipoyl dehydrogenase: 133879952, 133883080.

## Further reactions
alpha-D-Glucose <=> beta-D-Glucose (R01602, EC 5.1.3.3). Catalysed by aldose 1-epimerase: 133859720, 133866986, 133876563.
beta-D-Glucose => beta-D-Glucose 6-phosphate. ATP + beta-D-Glucose <=> ADP + beta-D-Glucose 6-phosphate (R01600, EC 2.7.1.1). Catalysed by hexokinase: 133857213, 133864105, 133871740, 133877789.
alpha-D-Glucose 6-phosphate <=> beta-D-Glucose 6-phosphate (R02739, EC 5.1.3.15, 5.3.1.9). Catalysed by glucose-6-phosphate 1-epimerase: 133854933, 133859905, 133862205, 133863706, 133863739, 133869208, 133870714; glucose-6-phosphate isomerase: 133865833, 133870788.
alpha-D-Glucose 6-phosphate <=> beta-D-Fructose 6-phosphate (R02740, EC 5.3.1.9). Catalysed by glucose-6-phosphate isomerase: 133865833, 133870788.
D-Fructose 6-phosphate <=> D-Fructose 1,6-bisphosphate. Diphosphate + D-Fructose 6-phosphate <=> Orthophosphate + D-Fructose 1,6-bisphosphate (R00764, EC 2.7.1.90). Catalysed by diphosphate-dependent phosphofructokinase: 133861380, 133868471, 133870784.
D-Glyceraldehyde 3-phosphate => 3-Phospho-D-glycerate. D-Glyceraldehyde 3-phosphate + NADP+ + H2O <=> 3-Phospho-D-glycerate + NADPH + H+ (R01058, EC 1.2.1.9). Catalysed by glyceraldehyde-3-phosphate dehydrogenase (NADP+): 133867155, 133871238.
2,3-Bisphospho-D-glycerate => 2-Phospho-D-glycerate. 2,3-Bisphospho-D-glycerate + H2O <=> 2-Phospho-D-glycerate + Orthophosphate (R09532, EC 3.1.3.80). Catalysed by multiple inositol-polyphosphate phosphatase / 2,3-bisphosphoglycerate 3-phosphatase: 133863576, 133882530.
Pyruvate <=> Phosphoenolpyruvate. ATP + Pyruvate + Orthophosphate <=> AMP + Phosphoenolpyruvate + Diphosphate (R00206, EC 2.7.9.1). Catalysed by pyruvate, orthophosphate dikinase: 133881637.
Acetate => Acetyl-CoA. ATP + Acetate + CoA <=> AMP + Diphosphate + Acetyl-CoA (R00235, EC 6.2.1.1). Catalysed by acetyl-CoA synthetase: 133860131; acetate/butyrate---CoA ligase: 133881215.
2-(alpha-Hydroxyethyl)thiamine diphosphate => Acetaldehyde. Acetaldehyde + Thiamin diphosphate <=> 2-(alpha-Hydroxyethyl)thiamine diphosphate (R00755, EC 4.1.1.1). Catalysed by pyruvate decarboxylase: 133868042, 133872956, 133878397.
Acetaldehyde <=> Acetate. Acetaldehyde + NAD+ + H2O <=> Acetate + NADH + H+ (R00710, EC 1.2.1.3). Catalysed by aldehyde dehydrogenase (NAD+): 133851237, 133857059, 133859818, 133865583, 133866810, 133874958, 133878262, 133879857; aldehyde dehydrogenase family 7 member A1: 133857180.
(S)-Lactate <=> Pyruvate. (S)-Lactate + NAD+ <=> Pyruvate + NADH + H+ (R00703, EC 1.1.1.27). Catalysed by L-lactate dehydrogenase: 133853705, 133854681.
Ethanol <=> Acetaldehyde. Ethanol + NADP+ <=> Acetaldehyde + NADPH + H+ (R00746, EC 1.1.1.2). Catalysed by alcohol dehydrogenase (NADP+): 133872831, 133872832, 133872833, 133872890, 133873438, 133874026, 133874196, 133878282.
Ethanol <=> Acetaldehyde. Ethanol + NAD+ <=> Acetaldehyde + NADH + H+ (R00754, EC 1.1.1.1). Catalysed by S-(hydroxymethyl)glutathione dehydrogenase / alcohol dehydrogenase: 133855432, 133857266, 133859476, 133870826, 133871690, 133871890, 133883098; alcohol dehydrogenase class-P: 133854991, 133866593, 133866594, 133866595, 133866597, 133866869, 133867258, 133867418.
D-Glucose 1-phosphate <=> alpha-D-Glucose 6-phosphate (R00959, EC 5.4.2.2). Catalysed by phosphoglucomutase: 133861824, 133877052.

## Modules complete in this genome
Glycolysis, core module involving three-carbon compounds (M00002)
Gluconeogenesis, oxaloacetate => fructose-6P (M00003)
Glycolysis (Embden-Meyerhof pathway), glucose => pyruvate (M00001)
Pyruvate oxidation, pyruvate => acetyl-CoA (M00307)
